# Sulfur relay system - Mergibacter septicus
KEGG pathway msep04122
Organism: Mergibacter septicus (Prokaryotes > Bacteria > other Gammaproteobacteria > Mergibacter)
The steps and any description are KEGG's general ones. This genome's genes are matched to them by orthology.
Only part of this genome's gene assignments is listed here.
Class: Genetic Information Processing > Folding, sorting and degradation

Interactions and regulation (reference wiring, genes placed by orthology):
* Key: -> activation, -| inhibition, => induced expression, =| repressed expression, --- binding, -+- dissociation, ..> indirect effect, -/- lost interaction, ... state change.
* CEP49_06210 [iscS] -> moeB
* CEP49_06210 [iscS] -> CEP49_02165 [thiI]

Genes:
* mnmA (CEP49_05730): tRNA 2-thiouridine(34) synthase MnmA [K00566; EC 2.8.1.13]
* CEP49_02165: tRNA 4-thiouridine(8) synthase ThiI [K03151; EC 2.8.1.4]
* moaE (CEP49_01705): molybdenum cofactor biosynthesis protein MoaE [K03635; EC 2.8.1.12]
* moaC (CEP49_01695): cyclic pyranopterin monophosphate synthase MoaC [K03637; EC 4.6.1.17]
* CEP49_01690: GTP 3',8-cyclase MoaA [K03639; EC 4.1.99.22]
* CEP49_00680: molybdopterin adenylyltransferase [K03831; EC 2.7.7.75]
* CEP49_06210: IscS subfamily cysteine desulfurase [K04487; EC 2.8.1.7]
* tusC (CEP49_07970): tRNA 2-thiouridine synthesizing protein C [K07236]
* moeB (CEP49_01730): molybdopterin-synthase adenylyltransferase MoeB [K21029; EC 2.7.7.80]
